Pathway: Biotin metabolism - Mycobacterium orygis
KEGG pathway mory00780
Organism: Mycobacterium orygis (Prokaryotes > Bacteria > Actinomycetota > Mycobacterium)
Projected from a reference pathway through KEGG orthologs, so not all of it need apply to this organism.
Only part of this genome's gene assignments is listed here.
Class: Metabolism > Metabolism of cofactors and vitamins

Biotin biosynthesis, pimeloyl-ACP/CoA => biotin (module M00123, complete in this genome)
(1) Pimeloyl-[acyl-carrier protein] => 8-Amino-7-oxononanoate. Pimeloyl-[acyl-carrier protein] + L-Alanine <=> 8-Amino-7-oxononanoate + Acyl-carrier protein + CO2 (R10124, EC 2.3.1.47). Catalysed by 8-amino-7-oxononanoate synthase: MO_001683.
(2) New starting compound: Pimeloyl-CoA => 8-Amino-7-oxononanoate. Pimeloyl-CoA + L-Alanine <=> 8-Amino-7-oxononanoate + CoA + CO2 (R03210, EC 2.3.1.47). Catalysed by 8-amino-7-oxononanoate synthase: MO_001683.
(3) 8-Amino-7-oxononanoate => 7,8-Diaminononanoate. S-Adenosyl-L-methionine + 8-Amino-7-oxononanoate <=> S-Adenosyl-4-methylthio-2-oxobutanoate + 7,8-Diaminononanoate (R03231, EC 2.6.1.62). Catalysed by adenosylmethionine---8-amino-7-oxononanoate aminotransferase: MO_001682.
(4) 7,8-Diaminononanoate => Dethiobiotin. ATP + 7,8-Diaminononanoate + CO2 <=> ADP + Orthophosphate + Dethiobiotin (R03182, EC 6.3.3.3). Catalysed by dethiobiotin synthetase: bioD (MO_001684).
(5) Dethiobiotin => Biotin. Dethiobiotin + Sulfur donor + 2 S-Adenosyl-L-methionine + 2 e- + 2 H+ <=> Biotin + 2 L-Methionine + 2 5'-Deoxyadenosine (R01078, EC 2.8.1.6). Catalysed by biotin synthase: bioB (MO_001687).

Further reactions
- 3-Ketoglutaryl-[acp] methyl ester => 3-Hydroxyglutaryl-[acp] methyl ester. 3-Ketoglutaryl-[acp] methyl ester + NADPH + H+ <=> 3-Hydroxyglutaryl-[acp] methyl ester + NADP+ (R10116, EC 1.1.1.100). Catalysed by 3-oxoacyl-[acyl-carrier protein] reductase: MO_000257, fabG (MO_001451), MO_003716.
- 3-Ketopimeloyl-[acp] methyl ester => 3-Hydroxypimeloyl-[acp] methyl ester. 3-Ketopimeloyl-[acp] methyl ester + NADPH + H+ <=> 3-Hydroxypimeloyl-[acp] methyl ester + NADP+ (R10120, EC 1.1.1.100). Catalysed by 3-oxoacyl-[acyl-carrier protein] reductase: MO_000257, fabG, MO_003716.
- 8-Amino-7-(carboxyamino)nonanoate => Dethiobiotin. 8-Amino-7-(carboxyamino)nonanoate + ATP <=> Dethiobiotin + ADP + Orthophosphate (R12934, EC 6.3.3.3). Catalysed by dethiobiotin synthetase: bioD.
- Biotin => Biotinyl-5'-AMP. ATP + Biotin <=> Diphosphate + Biotinyl-5'-AMP (R01074, EC 6.3.4.15). Catalysed by BirA family transcriptional regulator, biotin operon repressor / biotin---[acetyl-CoA-carboxylase] ligase: MO_003425.
- Biotinyl-5'-AMP => Holo-[carboxylase]. Biotinyl-5'-AMP + Apo-[carboxylase] <=> AMP + Holo-[carboxylase] (R05145, EC 6.3.4.15). Catalysed by BirA family transcriptional regulator, biotin operon repressor / biotin---[acetyl-CoA-carboxylase] ligase: MO_003425.
- Biotin sulfoxide => Biotin. Biotin sulfoxide + NADPH + H+ <=> Biotin + NADP+ + H2O (R10127, EC 1.-.-.-). Catalysed by biotin/methionine sulfoxide reductase: MO_001548.

Modules complete in this genome
- Biotin biosynthesis, pimeloyl-ACP/CoA => biotin (M00123)
